L-arginine degradation via ADI pathway in Actinokineospora bangkokensis

Class: Amino-acid degradation. Proteins placed by automatic annotation (unreviewed entries).

Sub-pathway: carbamoyl phosphate from L-arginine
Step 1 of 2: arginine deiminase (EC 3.5.3.6). Genes: arcA (BJP25_00420, A0A1Q9LU97)
  L-arginine + H2O = L-citrulline + NH4(+) [RHEA:19597]
